Heme O biosynthesis in Pseudovibrio denitrificans

Class: Porphyrin-containing compound metabolism. Proteins placed by automatic annotation (unreviewed entries).

Sub-pathway: heme O from protoheme
Step 1 of 1: heme o synthase (EC 2.5.1.141). Genes: ctaB (SAMN05444141_105192, A0A1I7C5E4)
  heme b + (2E,6E)-farnesyl diphosphate + H2O = Fe(II)-heme o + diphosphate [RHEA:28070]
